Glycolysis in Citromicrobium JL477

Genome GCF_001304795.1 (Alphaproteobacteria); 10 of 18 orthologous groups present.

- Glk, Glucokinase (COG0837; EC 2.7.1.2): WG74_RS05360 (WP_010234999.1, 325 aa)
  D-glucose + ATP = D-glucose 6-phosphate + ADP + H(+)
- Pgi, Glucose-6-phosphate isomerase (COG0166; EC 5.3.1.9): WG74_RS11560 (WP_010237240.1, 513 aa)
  alpha-D-glucose 6-phosphate = beta-D-fructose 6-phosphate
- RbsK, 6-phosphofructokinase, ribokinase family (COG0524; EC 2.7.1.11): WG74_RS03245 (WP_054522745.1, 335 aa)
  beta-D-fructose 6-phosphate + ATP = beta-D-fructose 1,6-bisphosphate + ADP + H(+)
- Fba1, Fructose bisphosphate aldolase, class I (COG3588; EC 4.1.2.13): WG74_RS10420 (WP_010237755.1, 297 aa)
  beta-D-fructose 1,6-bisphosphate = D-glyceraldehyde 3-phosphate + dihydroxyacetone phosphate
- TpiA, Triosephosphate isomerase (COG0149; EC 5.3.1.1): WG74_RS10730 (WP_010237624.1, 256 aa)
  D-glyceraldehyde 3-phosphate = dihydroxyacetone phosphate
- GapA, Glyceraldehyde-3-phosphate dehydrogenase (COG0057; EC 1.2.1.12): WG74_RS10440 (WP_010237747.1, 335 aa)
  D-glyceraldehyde 3-phosphate + phosphate + NAD(+) = (2R)-3-phospho-glyceroyl phosphate + NADH + H(+)
- Pgk, 3-phosphoglycerate kinase (COG0126; EC 2.7.2.3): WG74_RS10435 (WP_010237749.1, 402 aa)
  (2R)-3-phosphoglycerate + ATP = (2R)-3-phospho-glyceroyl phosphate + ADP
- GpmA, Phosphoglycerate mutase, BPG-dependent (COG0588; EC 5.4.2.11): WG74_RS02520 (WP_010239611.1, 228 aa)
  (2R)-2-phosphoglycerate = (2R)-3-phosphoglycerate
- Eno, Enolase (COG0148; EC 4.2.1.11): WG74_RS09965 (WP_010237927.1, 428 aa)
  (2R)-2-phosphoglycerate = phosphoenolpyruvate + H2O
- PykF, Pyruvate kinase (COG0469; EC 2.7.1.40): WG74_RS01110 (WP_010233157.1, 490 aa)
  pyruvate + ATP = phosphoenolpyruvate + ADP + H(+)
Not found in this genome: Hxk (COG5026), OxdD (COG2140), PfkA (COG0205), Pfk2 (COG4809), Fba (COG0191), FbaB (COG1830), GpmI (COG0696), ApgM (COG3635)
